# Nicotinate and nicotinamide metabolism - Vitreoscilla sp. C1
KEGG pathway vit00760
Organism: Vitreoscilla sp. C1 (Prokaryotes > Bacteria > Betaproteobacteria > Vitreoscilla)
The steps and any description are KEGG's general ones. This genome's genes are matched to them by orthology.
Class: Metabolism > Metabolism of cofactors and vitamins

NAD biosynthesis, aspartate => quinolinate => NAD (module M00115, partly present)
1. L-Aspartate => Iminoaspartate. L-Aspartate + Oxygen <=> Iminoaspartate + Hydrogen peroxide (R00481, EC 1.4.3.16). Catalysed by L-aspartate oxidase: ADP71_16000.
2. Iminoaspartate => Quinolinate. Reaction R04292. No gene is listed for this step.
3. Quinolinate => Nicotinate D-ribonucleotide. Nicotinate D-ribonucleotide + Diphosphate + CO2 <=> Quinolinate + 5-Phospho-alpha-D-ribose 1-diphosphate (R03348, EC 2.4.2.19). Catalysed by nicotinate-nucleotide pyrophosphorylase (carboxylating): ADP71_15980.
4. Nicotinate D-ribonucleotide <=> Deamino-NAD+. ATP + Nicotinate D-ribonucleotide <=> Diphosphate + Deamino-NAD+ (R03005, EC 2.7.7.18). Catalysed by nicotinate-nucleotide adenylyltransferase: ADP71_32630.
5. Deamino-NAD+ => NAD+. ATP + Deamino-NAD+ + Ammonia <=> AMP + Diphosphate + NAD+ (R00189, EC 6.3.1.5). Catalysed by NAD+ synthase: ADP71_15660.

Further reactions
  Succinate semialdehyde => Succinate. Succinate semialdehyde + NAD+ + H2O <=> Succinate + NADH + H+ (R00713, EC 1.2.1.16, 1.2.1.24). Catalysed by succinate-semialdehyde dehydrogenase / glutarate-semialdehyde dehydrogenase: ADP71_01340; succinate-semialdehyde dehydrogenase: ADP71_08170.
  Succinate semialdehyde => Succinate. Succinate semialdehyde + NADP+ + H2O <=> Succinate + NADPH + H+ (R00714, EC 1.2.1.16, 1.2.1.79). Catalysed by succinate-semialdehyde dehydrogenase / glutarate-semialdehyde dehydrogenase: ADP71_01340; succinate-semialdehyde dehydrogenase: ADP71_08170.
  Nicotinate D-ribonucleotide <=> Nicotinate. Nicotinate D-ribonucleotide + Diphosphate + ADP + Orthophosphate <=> Nicotinate + 5-Phospho-alpha-D-ribose 1-diphosphate + ATP + H2O + H+ (R01724, EC 6.3.4.21). Catalysed by nicotinate phosphoribosyltransferase: ADP71_11780.
  Nicotinate D-ribonucleotide => Nicotinate D-ribonucleoside. Nicotinate D-ribonucleotide + H2O <=> Nicotinate D-ribonucleoside + Orthophosphate (R03346, EC 3.1.3.5). Catalysed by 5'/3'-nucleotidase: ADP71_06050.
  Nicotinamide => Nicotinate. Nicotinamide + H2O <=> Nicotinate + Ammonia (R01268, EC 3.5.1.19). Catalysed by nicotinamidase/pyrazinamidase: ADP71_21670.
  Nicotinamide D-ribonucleotide <=> NAD+. ATP + Nicotinamide D-ribonucleotide <=> Diphosphate + NAD+ (R00137, EC 2.7.7.18). Catalysed by nicotinate-nucleotide adenylyltransferase: ADP71_32630.
  NAD+ => NADP+. ATP + NAD+ <=> ADP + NADP+ (R00104, EC 2.7.1.23). Catalysed by NAD+ kinase: ADP71_08370.
  NAD+ => Nicotinamide. NAD+ + Histone N6-acetyl-L-lysine + H2O <=> Nicotinamide + Histone-L-lysine + O-Acetyl-ADP-ribose + H+ (R10633, EC 2.3.1.286). Catalysed by NAD-dependent protein deacetylase/lipoamidase: ADP71_24450.
  NAD+ => Nicotinamide. NAD+ + Protein N6-acetyl-L-lysine + H2O <=> Nicotinamide + Protein lysine + O-Acetyl-ADP-ribose + H+ (R10634, EC 2.3.1.286). Catalysed by NAD-dependent protein deacetylase/lipoamidase: ADP71_24450.
  NAD+ <=> NADP+. NADPH + NAD+ + H+ <=> NADP+ + NADH + H+ (R13176, EC 7.1.1.1). Catalysed by proton-translocating NAD(P)+ transhydrogenase subunit alpha: ADP71_22440; proton-translocating NAD(P)+ transhydrogenase subunit beta: ADP71_22430.
  Nicotinamide D-ribonucleotide => Nicotinate D-ribonucleotide. Nicotinamide D-ribonucleotide + H2O <=> Nicotinate D-ribonucleotide + Ammonia (R02322, EC 3.5.1.42). Catalysed by nicotinamide-nucleotide amidase: ADP71_04850.
  Nicotinamide D-ribonucleotide => Nicotinamide-beta-riboside. Nicotinamide D-ribonucleotide + H2O <=> Nicotinamide-beta-riboside + Orthophosphate (R02323, EC 3.1.3.5). Catalysed by 5'/3'-nucleotidase: ADP71_06050.

Other genes on the map
  ADP71_15990: quinolinate synthase
